4 hydroxyphenylacetate catabolism in Burkholderia pseudomallei K96243
Subsystem of EMBL GEMs Burkholderia pseudomallei K96243, a genome-scale metabolic model of Burkholderia pseudomallei K96243. It holds 8 reactions and 10 genes.
The model file names no subsystems; reactions are grouped by the subsystem or pathway that their identifiers have in BiGG, VMH, KEGG or MetaCyc, so a group may be only a fragment of its pathway.

1. 4 hydroxyphenylacetate 3 monooxygenase FADH2 (4HOXPACMOF), EC 1.14.14.9
   FADH2 + O2 + 4-Hydroxyphenylacetate → FAD + H2O + 3-4-Dihydroxyphenylacetate  (cytosol)
   Genes: YP_108776.1 or YP_110183.1

2. 3 4 dihydroxyphenylacetate 2 3 dioxygenase (DHPDO), EC 1.13.11.15
   O2 + 3-4-Dihydroxyphenylacetate → H+ + 2-Hydroxy-5-carboxymethylmuconate-Semialdehyde  (cytosol)
   Genes: YP_110709.1

3. 4 carboxy 2 hydroxymuconate 6 semialdehyde dehydrogenase (CMCMSAD), EC 1.2.1.60
   H2O + NAD+ + 2-Hydroxy-5-carboxymethylmuconate-Semialdehyde → 2 H+ + NADH + 5-Carboxymethyl-2-hydroxymuconate  (cytosol)
   Genes: YP_110708.1

4. 5 carboxymethyl 2 hydroxymuconate delta isomerase (CMHMI), EC 5.3.3.10
   5-Carboxymethyl-2-hydroxymuconate → 5-Carboxy-2-oxohept-3-enedioate  (cytosol)
   Genes: YP_110710.1

5. 5 carboxy 2 oxohept 3 enedioate decarboxylation (OPTCCL)
   H+ + 5-Carboxy-2-oxohept-3-enedioate → CO2 + 2-Hydroxyhepta-2-4-dienedioate  (cytosol)
   Genes: YP_110706.1 or YP_110802.1

6. 2hh24dd hydratase (2HH24DDH)
   H2O + 2-Hydroxyhepta-2-4-dienedioate → 4-Hydroxy-2-ketopimelate  (cytosol)
   Genes: YP_110711.1

7. 4h2kpi Lyase (4H2KPILY), EC 4.1.2.52
   4-Hydroxy-2-ketopimelate → Pyruvate + Succinic semialdehyde  (cytosol)
   Genes: YP_110712.1

8. 4 hydroxyphenylacetate 3 monooxygenase nadh (HPA3MO), EC 1.14.14.9
   H+ + NADH + O2 + 4-Hydroxyphenylacetate → H2O + NAD+ + 3-4-Dihydroxyphenylacetate  (cytosol)
   Genes: YP_108776.1 or YP_110183.1 or YP_111148.1